Pathway: Pyruvate metabolism - Caminibacter mediatlanticus
KEGG pathway cmed00620
Organism: Caminibacter mediatlanticus (Prokaryotes > Bacteria > Campylobacterota > Caminibacter)
The steps and any description are KEGG's general ones. This genome's genes are matched to them by orthology.
Class: Metabolism > Carbohydrate metabolism

[Reactions]
- Pyruvate <=> Acetyl-CoA. 2 Reduced ferredoxin + Acetyl-CoA + CO2 + 2 H+ <=> 2 Oxidized ferredoxin + Pyruvate + CoA (R01196, EC 1.2.7.1, 1.2.7.11). Catalysed by pyruvate ferredoxin oxidoreductase alpha subunit: FE773_03130; pyruvate ferredoxin oxidoreductase beta subunit: FE773_03135; pyruvate ferredoxin oxidoreductase delta subunit: FE773_03125; pyruvate ferredoxin oxidoreductase gamma subunit: FE773_03120; 2-oxoglutarate/2-oxoacid ferredoxin oxidoreductase subunit alpha: FE773_05190; 2-oxoglutarate/2-oxoacid ferredoxin oxidoreductase subunit beta: FE773_05195.
- (S)-Malate <=> Pyruvate + CO2. (S)-Malate + NADP+ <=> Pyruvate + CO2 + NADPH + H+ (R00216, EC 1.1.1.40). Catalysed by malate dehydrogenase (oxaloacetate-decarboxylating)(NADP+): FE773_06125.
- Oxaloacetate <=> (S)-Malate. (S)-Malate + NAD+ <=> Oxaloacetate + NADH + H+ (R00342, EC 1.1.1.37). Catalysed by malate dehydrogenase: FE773_05160.
- Pyruvate <=> Phosphoenolpyruvate. ATP + Pyruvate + H2O <=> AMP + Phosphoenolpyruvate + Orthophosphate (R00199, EC 2.7.9.2). Catalysed by pyruvate, water dikinase: ppsA (FE773_06040).
- Phosphoenolpyruvate => Pyruvate. ATP + Pyruvate <=> ADP + Phosphoenolpyruvate (R00200, EC 2.7.1.40). Catalysed by pyruvate kinase: pyk (FE773_03415).
- Acetyl phosphate => Acetate. Acetyl phosphate + H2O <=> Acetate + Orthophosphate (R00317, EC 3.6.1.7). Catalysed by acylphosphatase: FE773_05875.
- Acetate <=> Acetyl adenylate. ATP + Acetate <=> Diphosphate + Acetyl adenylate (R00316, EC 6.2.1.1). Catalysed by acetyl-CoA synthetase: acs (FE773_05610).
- Acetyl adenylate <=> Acetyl-CoA. Acetyl adenylate + CoA <=> AMP + Acetyl-CoA (R00236, EC 6.2.1.1). Catalysed by acetyl-CoA synthetase: acs.
- Pyruvate => Oxaloacetate. ATP + Pyruvate + HCO3- <=> ADP + Orthophosphate + Oxaloacetate (R00344, EC 6.4.1.1). Catalysed by pyruvate carboxylase subunit A: FE773_05640; pyruvate carboxylase subunit B: FE773_05635.
- Acetyl-CoA => Malonyl-CoA. ATP + Acetyl-CoA + HCO3- <=> ADP + Orthophosphate + Malonyl-CoA (R00742, EC 6.4.1.2). Catalysed by acetyl-CoA carboxylase, biotin carboxylase subunit: FE773_00990; acetyl-CoA carboxylase carboxyl transferase subunit alpha: accA (FE773_07825); acetyl-CoA carboxylase carboxyl transferase subunit beta: accD (FE773_01020); acetyl-CoA carboxylase biotin carboxyl carrier protein: accB (FE773_00995).
- Acetyl-CoA => alpha-Isopropylmalate. alpha-Isopropylmalate + CoA <=> Acetyl-CoA + 3-Methyl-2-oxobutanoic acid + H2O (R01213, EC 2.3.3.13). Catalysed by 2-isopropylmalate synthase: FE773_00355.
- Oxaloacetate <=> Phosphoenolpyruvate. ATP + Oxaloacetate <=> ADP + Phosphoenolpyruvate + CO2 (R00341, EC 4.1.1.49). Catalysed by phosphoenolpyruvate carboxykinase (ATP): pckA (FE773_00535).
- Phosphoenolpyruvate => Pyruvate. Nucleoside triphosphate + Pyruvate <=> NDP + Phosphoenolpyruvate (R02320, EC 2.7.1.40). Catalysed by pyruvate kinase: pyk.
- (S)-Malate <=> Fumarate. (S)-Malate <=> Fumarate + H2O (R01082, EC 4.2.1.2). Catalysed by fumarate hydratase subunit alpha: FE773_05165; fumarate hydratase subunit beta: FE773_05170.
- (R)-S-Lactoylglutathione => (R)-Lactate. (R)-S-Lactoylglutathione + H2O <=> Glutathione + (R)-Lactate (R01736, EC 3.1.2.6). Catalysed by hydroxyacylglutathione hydrolase: FE773_08575.

[Compounds on the reference map, across all species]
Pyruvate; Acetyl-CoA; Acetate; Oxaloacetate; Succinate; Formate; Thiamin diphosphate; Phosphoenolpyruvate; Malonyl-CoA; Acetaldehyde; Fumarate; (S)-Malate; (S)-Lactate; Acetyl phosphate; (R)-Lactate; Acetoacetyl-CoA; (S)-Lactaldehyde; Ethanol; Methylglyoxal; (R)-Lactaldehyde; (R)-2-Hydroxybutane-1,2,4-tricarboxylate; (R)-2-Ethylmalate; alpha-Isopropylmalate; Acetylenedicarboxylate; (R)-S-Lactoylglutathione; 2-Hydroxyethylenedicarboxylate; 2-(alpha-Hydroxyethyl)thiamine diphosphate; Acetyl adenylate; 2-Propylmalate; Enzyme N6-(lipoyl)lysine; Enzyme N6-(dihydrolipoyl)lysine; [Dihydrolipoyllysine-residue acetyltransferase] S-acetyldihydrolipoyllysine

[Modules complete in this genome]
- Pyruvate oxidation, pyruvate => acetyl-CoA (M00307)

[Related pathways]
- Glycolysis / Gluconeogenesis; Citrate cycle (TCA cycle); Fatty acid biosynthesis; Alanine, aspartate and glutamate metabolism; Glycine, serine and threonine metabolism; Valine, leucine and isoleucine biosynthesis; Lysine biosynthesis; Glyoxylate and dicarboxylate metabolism; Propanoate metabolism; Butanoate metabolism; Nicotinate and nicotinamide metabolism
